Pathway: Nitrogen metabolism - Roseiflexus sp. RS-1
KEGG pathway rrs00910
Organism: Roseiflexus sp. RS-1 (Prokaryotes > Bacteria > Chloroflexota > Roseiflexus)
Projected from a reference pathway through KEGG orthologs, so not all of it need apply to this organism.
Class: Metabolism > Energy metabolism

[Reactions]
  Nitrogen => Ammonia. 16 ATP + Nitrogen + 8 Reduced ferredoxin + 8 H+ + 16 H2O <=> 16 Orthophosphate + 16 ADP + 8 Oxidized ferredoxin + 2 Ammonia + Hydrogen (R05185, EC 1.18.6.1). Catalysed by nitrogenase molybdenum-iron protein alpha chain: RoseRS_1199; nitrogenase iron protein NifH: RoseRS_1201; nitrogenase molybdenum-iron protein beta chain: RoseRS_1198.
  Ammonia => L-Glutamine. ATP + L-Glutamate + Ammonia <=> ADP + Orthophosphate + L-Glutamine (R00253, EC 6.3.1.2). Catalysed by glutamine synthetase: RoseRS_1047, RoseRS_2715, RoseRS_2983.
  L-Glutamine => L-Glutamate. 2 L-Glutamate + 2 Oxidized ferredoxin <=> L-Glutamine + 2-Oxoglutarate + 2 Reduced ferredoxin + 2 H+ (R00021, EC 1.4.7.1). Catalysed by glutamate synthase (ferredoxin): RoseRS_2985.
  L-Glutamate <=> Ammonia. L-Glutamate + NAD+ + H2O <=> 2-Oxoglutarate + Ammonia + NADH + H+ (R00243, EC 1.4.1.3). Catalysed by glutamate dehydrogenase (NAD(P)+): RoseRS_1722, RoseRS_4385.
  L-Glutamate <=> Ammonia. L-Glutamate + NADP+ + H2O <=> 2-Oxoglutarate + Ammonia + NADPH + H+ (R00248, EC 1.4.1.3). Catalysed by glutamate dehydrogenase (NAD(P)+): RoseRS_1722, RoseRS_4385.
  CO2 => HCO3-. HCO3- + H+ <=> CO2 + H2O (R10092, EC 4.2.1.1). Catalysed by carbonic anhydrase: RoseRS_3687.

[Modules complete in this genome]
  Nitrogen fixation, nitrogen => ammonia (M00175)
